# Integrated stress response (ISR) signaling pathway - Xenopus laevis (African clawed frog)
KEGG pathway xla04156
Organism: Xenopus laevis (African clawed frog) (Eukaryotes > Animals > Amphibians > Anura)
Genes are placed on KEGG's reference pathway by orthology. The organism may not use every step.
Class: Cellular Processes > Cell growth and death

Genes:
  108699292: eukaryotic translation initiation factor 2 subunit 1 isoform X3 [K03237]
  eif2s1.L (108699293): eukaryotic translation initiation factor 2 subunit 1 isoform X2 [K03237]
  eif2s1.S (380444): eukaryotic translation initiation factor 2 subunit 1 [K03237]
  eif2s2.S (779195): uncharacterized protein LOC779195 [K03238]
  eif2s2.L (779197): eukaryotic translation initiation factor 2 subunit beta L homeolog [K03238]
  eif2b1.S (108705574): translation initiation factor eIF-2B subunit alpha isoform X1 [K03239]
  eif2b1.L (414553): eukaryotic translation initiation factor 2B subunit alpha L homeolog [K03239]
  eif2b5.S (108718035): translation initiation factor eIF-2B subunit epsilon [K03240]
  eif2b3.L (379837): eukaryotic translation initiation factor 2B, subunit 3 gamma [K03241]
  eif2s3.L (108708004): eukaryotic translation initiation factor 2 subunit 3 [K03242]
  eif2s3.S (380257): eukaryotic translation initiation factor 2 subunit gamma S homeolog [K03242]
  eif2b4.L (496301): eukaryotic translation initiation factor 2B subunit delta L homeolog [K03680]
  eif2b2.L (379960): eukaryotic translation initiation factor 2B subunit beta L homeolog [K03754]
  hspa9.S (379314): heat shock protein family A (Hsp70) member 9 S homeolog [K04043]
  hspa9.L (379858): heat shock protein family A (Hsp70) member 9 L homeolog [K04043]
  hspd1.L (379341): heat shock protein family D (Hsp60) member 1 L homeolog [K04077; EC 5.6.1.7]
  hspd1.S (399217): heat shock protein family D (Hsp60) member 1 S homeolog [K04077; EC 5.6.1.7]
  hsp90aa1.L (108698781): heat shock protein HSP 90-alpha isoform X1 [K04079]
  hsp90ab1.L (108716102): heat shock protein HSP 90-beta isoform X1 [K04079]
  hsp90ab1.S (446459): heat shock protein 90kDa alpha family class B member 1 S homeolog [K04079]
  atf4.L (398804): activating transcription factor 4 L homeolog [K04374]
  atf4.S (734165): activating transcription factor 4 S homeolog [K04374]
  ddit3.S (108709861): DNA damage-inducible transcript 3 protein [K04452]
  ddit3.L (398615): DNA damage inducible transcript 3 L homeolog [K04452]
  tnfrsf10b.L (404688): tumor necrosis factor receptor superfamily member 10b L homeolog precursor [K04722]
  ppp1ca.S (108704179): serine/threonine-protein phosphatase alpha-2 isoform [K06269; EC 3.1.3.16]
  ppp1cb.S (108717671): serine/threonine-protein phosphatase PP1-beta catalytic subunit [K06269; EC 3.1.3.16]
  ppp1ca.L (379914): protein phosphatase 1, catalytic subunit, alpha isozyme L homeolog [K06269; EC 3.1.3.16]
  ppp1cc.S (380598): serine/threonine-protein phosphatase PP1-gamma catalytic subunit B [K06269; EC 3.1.3.16]
  ppp1cc.L (397767): serine/threonine-protein phosphatase PP1-gamma catalytic subunit A [K06269; EC 3.1.3.16]
  ppp1cb.L (443852): serine/threonine-protein phosphatase PP1-beta catalytic subunit [K06269; EC 3.1.3.16]
  mtor.L (108696363): serine/threonine-protein kinase mTOR isoform X1 [K07203; EC 2.7.11.1]
  108700989: regulatory-associated protein of mTOR isoform X1 [K07204]
  chac1.L (108699271): glutathione-specific gamma-glutamylcyclotransferase 1 [K07232; EC 4.3.2.7]
  chac1.S (121397544): glutathione-specific gamma-glutamylcyclotransferase 1-like [K07232; EC 4.3.2.7]
  chac2.S (496068): putative glutathione-specific gamma-glutamylcyclotransferase 2 [K07232; EC 4.3.2.7]
  mlst8.L (398895): target of rapamycin complex subunit lst8 [K08266]
  ddit4.L (108696230): DNA damage-inducible transcript 4 protein [K08270]
  ddit4.S (379481): DNA damage-inducible transcript 4 protein [K08270]
  gabarapl2.S (108715442): gamma-aminobutyric acid receptor-associated protein-like 2 [K08341]
  gabarap.S (121402296): gamma-aminobutyric acid receptor-associated protein [K08341]
  gabarap.L (414477): uncharacterized protein LOC414477 [K08341]
  gabarapl1.S (443979): gamma-aminobutyric acid receptor-associated protein-like 1 [K08341]
  gabarapl1.L (494762): gamma-aminobutyric acid receptor-associated protein-like 1 [K08341]
  gabarapl2.L (734814): GABA(A) receptor-associated protein like 2 L homeolog [K08341]
  lonp1.L (108712696): lon protease homolog, mitochondrial [K08675; EC 3.4.21.53]
  eif2ak3.L (108697591): eukaryotic translation initiation factor 2-alpha kinase 3 isoform X1 [K08860; EC 2.7.11.1]
  eif2ak3.S (403386): eukaryotic translation initiation factor 2-alpha kinase 3 isoform X1 [K08860; EC 2.7.11.1]
  atf3.S (108717719): cyclic AMP-dependent transcription factor ATF-3 isoform X2 [K09032]
  atf3.L (447311): activating transcription factor 3 L homeolog [K09032]
  108696645: cyclic AMP-dependent transcription factor ATF-5-like [K09044]
  atf5.L (108696646): cyclic AMP-dependent transcription factor ATF-5 [K09044]
  108697726: cyclic AMP-dependent transcription factor ATF-5 [K09044]
  atf5.2.S (446834): activating transcription factor 5, gene 2 S homeolog [K09044]
  hspa5.S (379756): heat shock protein family A (Hsp70) member 5 S homeolog precursor [K09490; EC 5.6.1.10]
  hspa5.L (397850): endoplasmic reticulum chaperone BiP precursor [K09490; EC 5.6.1.10]
  telo2.L (443621): telomere length regulation protein TEL2 homolog isoform X1 [K11137]
  akt1s1.S (431814): AKT1 substrate 1 (proline rich) S homeolog [K16184]
  akt1s1.L (495075): uncharacterized protein LOC495075 [K16184]
  eif2ak1.L (100381177): eukaryotic translation initiation factor 2-alpha kinase 1 isoform X1 [K16194; EC 2.7.11.1]
  eif2ak2.L (100037060): eukaryotic translation initiation factor 2 alpha kinase 2 L homeolog [K16195; EC 2.7.11.1]
  pkr2.L (108716648): interferon-induced, double-stranded RNA-activated protein kinase isoform X1 [K16195; EC 2.7.11.1]
  eif2ak4.L (108699198): eIF-2-alpha kinase GCN2 isoform X2 [K16196; EC 2.7.11.1]
  108695908: protein phosphatase 1 regulatory subunit 15A [K17558]
  108697799: protein phosphatase 1 regulatory subunit 15A [K17558]
  ppp1r15b-b (495456): protein phosphatase 1, regulatory subunit 15B [K17558]
  ppp1r15b.L (495701): protein phosphatase 1 regulatory subunit 15B L homeolog [K17558]
  grb10.L (100381089): growth factor receptor-bound protein 10 [K20064]
  grb10.S (108720011): growth factor receptor-bound protein 10 isoform X1 [K20064]
  deptor.S (108695427): DEP domain-containing mTOR-interacting protein [K20402]
  deptorl.L (108702036): LOW QUALITY PROTEIN: DEP domain-containing mTOR-interacting protein [K20402]
  deptor.L (108719396): DEP domain-containing mTOR-interacting protein isoform X1 [K20402]
  deptorl.S (496352): DEP domain containing MTOR interacting protein like S homeolog [K20402]
  tti1.L (108704602): TELO2-interacting protein 1 homolog isoform X1 [K20403]
  fgf6l.L (108696768): fibroblast growth factor 21 [K22429]
  chchd2.S (414554): uncharacterized protein LOC414554 [K22758]
  chchd2.L (444141): coiled-coil-helix-coiled-coil-helix domain containing 2 L homeolog [K22758]
  chchd10.L (100037110): coiled-coil-helix-coiled-coil-helix domain-containing protein 10, mitochondrial [K22759]
  oma1.S (108715537): metalloendopeptidase OMA1, mitochondrial [K23010; EC 3.4.24.-]
